MapMan bin: Protein biosynthesis > ribosome biogenesis > small ribosomal subunit (SSU) > SSU proteome > component RPS9
Species: Dioscorea dumetorum
Database: MapMan bin assignment (PLAZA 5.0)
Identifier: 17.1.3.1.10
Parent bin: Protein biosynthesis > ribosome biogenesis > small ribosomal subunit (SSU) > SSU proteome

Genes assigned to this bin (3):
- DDU049G0566
- DDU550G0022
- DDU600G0014
